Vitamin B6 metabolism in Haemophilus parahaemolyticus CCUG 3716 3716T
Subsystem of AGORA2 Haemophilus parahaemolyticus CCUG 3716 3716T, a genome-scale metabolic model of Haemophilus parahaemolyticus CCUG 3716 3716T, version 2.01. It holds 7 reactions and 4 genes.
Reactions are grouped by the subsystem they have in other AGORA2 strains.

1. Erythrose 4-phosphate dehydrogenase, EC 1.2.1.72
   D-Erythrose 4-phosphate + Water + Nicotinamide adenine dinucleotide <=> 4-Phospho-D-erythronate + 2 proton + Nicotinamide adenine dinucleotide - reduced  (cytoplasm)
   Genes: B0185_RS00545

2. Pyridoxine biosynthesis glutamine amidotransferase, EC 2.4.2.-
   Glyceraldehyde 3-phosphate + L-glutamine + D-ribulose 5-phosphate(2-) => L-glutamate + 3 Water + proton + hydrogenphosphate + Pyridoxal 5-phosphate  (cytoplasm)

3. O-Phospho-4-hydroxy-L-threonine:2-oxoglutarate aminotransferase, EC 2.6.1.52
   L-glutamate + 2-Oxo-3-hydroxy-4-phosphobutanoate <=> 2-Oxoglutarate + O-Phospho-4-hydroxy-L-threonine  (cytoplasm)
   Genes: B0185_RS03835

4. 4-Hydroxy-L-threonine synthase, EC 4.2.3.1
   Water + O-Phospho-4-hydroxy-L-threonine => 4-Hydroxy-L-threonine + hydrogenphosphate  (cytoplasm)
   Genes: B0185_RS07295

5. Pyridoxamine Kinase, EC 2.7.1.35
   ATP + Pyridoxamine => ADP + proton + Pyridoxamine 5-phosphate  (cytoplasm)
   Genes: B0185_RS01080

6. Pyridoxal Kinase, EC 2.7.1.35
   ATP + Pyridoxal => ADP + proton + Pyridoxal 5-phosphate  (cytoplasm)
   Genes: B0185_RS01080

7. Pyridoxine Kinase, EC 2.7.1.35
   ATP + Pyridoxine => ADP + proton + Pyridoxine 5-phosphate  (cytoplasm)
   Genes: B0185_RS01080